Organism: Sediminicurvatus halobius. Proteins placed by automatic annotation (unreviewed entries).

Sub-pathway: FMN from riboflavin (ATP route)
Step 1 of 1: riboflavin kinase (EC 2.7.1.26); FAD synthase (EC 2.7.7.2). Genes: DEM34_02410 (A0A2U2N7P4)
  riboflavin + ATP = FMN + ADP + H(+) [RHEA:14357]
  FMN + ATP + H(+) = FAD + diphosphate [RHEA:17237]

Pathway: FMN biosynthesis (cofactor biosynthesis) in Sediminicurvatus halobius.
